Organism: Ictalurus punctatus. Proteins placed by automatic annotation (unreviewed entries).

Member: aminocarboxymuconate-semialdehyde decarboxylase (EC 4.1.1.45). Genes: ACMSD (E3TEB8)
  (2Z,4Z)-2-amino-3-carboxymuconate 6-semialdehyde + H(+) = 2-aminomuconate 6-semialdehyde + CO2 [RHEA:16557]
Other members. Genes: acmsd (A0A2D0PFP4)

Pathway: quinolate metabolism (secondary metabolite metabolism) in Ictalurus punctatus.
